Organism: Gelatoporia subvermispora B. Proteins placed by automatic annotation (unreviewed entries).

Member: very-long-chain (3R)-3-hydroxyacyl-CoA dehydratase (EC 4.2.1.134). Genes: CERSUDRAFT_154541 (M2PMT1)
  a very-long-chain (3R)-3-hydroxyacyl-CoA = a very-long-chain (2E)-enoyl-CoA + H2O [RHEA:45812]

Pathway: fatty acid biosynthesis (lipid metabolism) in Gelatoporia subvermispora B.
